Organism: Candidatus Blochmanniella pennsylvanica str. BPEN. Proteins placed by automatic annotation (unreviewed entries).

Sub-pathway: FAD from FMN
Step 1 of 1: FAD synthase (EC 2.7.7.2); riboflavin kinase (EC 2.7.1.26). Genes: ribF (BPEN_121, Q493S4)
  FMN + ATP + H(+) = FAD + diphosphate [RHEA:17237]
  riboflavin + ATP = FMN + ADP + H(+) [RHEA:14357]

Pathway: FAD biosynthesis (cofactor biosynthesis) in Candidatus Blochmanniella pennsylvanica str. BPEN.
